MapMan bin: RNA biosynthesis > transcriptional regulation > bZIP  transcription factor superfamily
Species: Lotus japonicus
Database: MapMan bin assignment (MapMan store resource 543)
Identifier: 15.5.4
Parent bin: RNA biosynthesis > transcriptional regulation
Child terms with annotated genes: RNA biosynthesis > transcriptional regulation > bZIP  transcription factor superfamily > transcription factor (bZIP) (58); RNA biosynthesis > transcriptional regulation > bZIP  transcription factor superfamily > transcription factor (DOG) (4); RNA biosynthesis > transcriptional regulation > bZIP  transcription factor superfamily > transcription factor (HY5) (2); RNA biosynthesis > transcriptional regulation > bZIP  transcription factor superfamily > TGA transcription factor activity (14)

RNA biosynthesis > transcriptional regulation > bZIP  transcription factor superfamily > transcription factor (bZIP) (58):
lotjagi2g1v0272700 lotjagi5g1v0098300 lotjagi5g1v0289900 lotjagi5g1v0035400 lotjagi1g1v0426400_lc lotjagi2g1v0011300 lotjagi5g1v0244600 lotjagi2g1v0392900 lotjagi1g1v0422500 lotjagi1g1v0654000 lotjagi2g1v0337500 lotjagi6g1v0042800 lotjagi1g1v0781500 lotjagi1g1v0397900 lotjagi4g1v0092900 lotjagi4g1v0075000 lotjagi1g1v0676400 lotjagi1g1v0055400 lotjagi3g1v0307800 lotjagi5g1v0212900 lotjagi1g1v0789400 lotjagi5g1v0012400 lotjagi6g1v0357200_lc lotjagi1g1v0564900 lotjagi6g1v0183200
lotjagi1g1v0522600 lotjagi1g1v0307400 lotjagi1g1v0658700 lotjagi3g1v0511300 lotjagi3g1v0032300 lotjagi4g1v0387600 lotjagi6g1v0127900_lc lotjagi5g1v0095000 lotjagi3g1v0515600 lotjagi1g1v0106500 lotjagi1g1v0677900 lotjagi3g1v0245400 lotjagi2g1v0287500 lotjagi3g1v0154900 lotjagi2g1v0378700 lotjagi3g1v0520400 lotjagi5g1v0132100 lotjagi1g1v0363100 lotjagi1g1v0759900 lotjagi1g1v0431100 lotjagi1g1v0355600 lotjagi5g1v0008900 lotjagi4g1v0029500 lotjagi4g1v0115400 lotjagi4g1v0148800
lotjagi2g1v0133800 lotjagi2g1v0412000 lotjagi1g1v0431000_lc lotjagi3g1v0117600 lotjagi4g1v0153500 lotjagi3g1v0448800 lotjagi3g1v0176500 lotjagi3g1v0390700

RNA biosynthesis > transcriptional regulation > bZIP  transcription factor superfamily > transcription factor (DOG) (4):
lotjagi6g1v0322000 lotjagi4g1v0412800 lotjagi3g1v0157800 lotjagi1g1v0442700

RNA biosynthesis > transcriptional regulation > bZIP  transcription factor superfamily > transcription factor (HY5) (2):
lotjagi3g1v0082400, lotjagi6g1v0183200

RNA biosynthesis > transcriptional regulation > bZIP  transcription factor superfamily > TGA transcription factor activity (14):
- lotjagi5g1v0143400
- lotjagi1g1v0150600
- lotjagi1g1v0724300
- lotjagi3g1v0477400
- lotjagi3g1v0176400
- lotjagi5g1v0341400
- lotjagi6g1v0084300
- lotjagi1g1v0664600
- lotjagi3g1v0316800
- lotjagi1g1v0663800
- lotjagi2g1v0279100
- lotjagi5g1v0256200
- lotjagi3g1v0108100
- lotjagi1g1v0248400
